Pathway: ABC transporters - Azospirillum brasilense Az39
KEGG pathway abq02010
Organism: Azospirillum brasilense Az39 (Prokaryotes > Bacteria > Alphaproteobacteria > Azospirillum)
Genes are placed on KEGG's reference pathway by orthology. The organism may not use every step.
Class: Environmental Information Processing > Membrane transport

The ATP-binding cassette (ABC) transporters form one of the largest known protein families, and are widespread in bacteria, archaea, and eukaryotes. They couple ATP hydrolysis to active transport of a wide variety of substrates such as ions, sugars, lipids, sterols, peptides, proteins, and drugs. The structure of a prokaryotic ABC transporter usually consists of three components; typically two integral membrane proteins each having six transmembrane segments, two peripheral proteins that bind and hydrolyze ATP, and a periplasmic (or lipoprotein) substrate-binding protein. Many of the genes for the three components form operons as in fact observed in many bacterial and archaeal genomes. On the other hand, in a typical eukaryotic ABC transporter, the membrane spanning protein and the ATP-binding protein are fused, forming a multi-domain protein with the membrane-spanning domain (MSD) and the nucleotide-binding domain (NBD).

## Interactions and regulation (reference wiring, genes placed by orthology)
  Key: -> activation, -| inhibition, => induced expression, =| repressed expression, --- binding, -+- dissociation, ..> indirect effect, -/- lost interaction, ... state change.
  Sulfate/Thiosulfate is linked to the complex of ABAZ39_20760 [cysA] + cysW + ABAZ39_20770 [cysU] (relation type not given)
  Orthophosphate is linked to the complex of ABAZ39_00145 [pstB] + ABAZ39_00140 [pstA] + ABAZ39_00135 [pstC] + ABAZ39_00130 [pstS] (relation type not given)
  Tungstate is linked to the complex of ABAZ39_10360 [tupB] + ABAZ39_10365 [tupA] (relation type not given)
  Nitrate/Nitrite/Cyanate is linked to the complex of ABAZ39_15870 [nrtC] + ABAZ39_15865 [nrtB] + ABAZ39_15860 [nrtA] (relation type not given)
  Lipopolysaccharide is linked to the complex of ABAZ39_32945 [wzt]/ABAZ39_33350 [wzt] + ABAZ39_32895 [wzm]/ABAZ39_33355 [wzm] (relation type not given)
  Taurine is linked to the complex of tauB + ABAZ39_27160 [tauC] + ABAZ39_27170 [tauA] (relation type not given)
  Alkanesulfonate is linked to the complex of ABAZ39_06050 [ssuB] group (ABAZ39_06050 [ssuB], ABAZ39_07895 [ssuB], ABAZ39_11585 [ssuB], ABAZ39_15250 [ssuB], ABAZ39_18440 [ssuB], ABAZ39_25940 [ssuB], ABAZ39_27135 [ssuB]) + ABAZ39_06045 [ssuC] group (ABAZ39_06045 [ssuC], ABAZ39_07890 [ssuC], ABAZ39_11580 [ssuC], ABAZ39_15255 [ssuC], ABAZ39_18435 [ssuC], ABAZ39_25945 [ssuC], ABAZ39_27140 [ssuC]) + ABAZ39_06040 [ssuA] group (ABAZ39_06040 [ssuA], ABAZ39_07885 [ssuA], ABAZ39_11590 [ssuA], ABAZ39_11610 [ssuA], ABAZ39_15260 [ssuA], ABAZ39_18445 [ssuA], ABAZ39_25950 [ssuA], ABAZ39_27145 [ssuA], ABAZ39_27375 [ssuA]) (relation type not given)
  L-Glutamate/L-Aspartate is linked to artP (relation type not given)
  Octopine/Nopaline is linked to the complex of ABAZ39_00565 [occP] + ABAZ39_00555 [occQ] + ABAZ39_00550 [occM] + ABAZ39_00560 [occT]/ABAZ39_28225 [occT] (relation type not given)
  Spermidine/Putrescine is linked to the complex of ABAZ39_00015 [potA] + ABAZ39_00035 [potB] + ABAZ39_00040 [potC] + ABAZ39_00010 [potD] (relation type not given)
  Fe3+ is linked to the complex of ABAZ39_16705 [afuC] group (ABAZ39_16705 [afuC], ABAZ39_25270 [afuC], ABAZ39_28765 [afuC], ABAZ39_32670 [afuC]) + ABAZ39_01260 [afuB] group (ABAZ39_01260 [afuB], ABAZ39_22445 [afuB], ABAZ39_25275 [afuB], ABAZ39_28760 [afuB], ABAZ39_32675 [afuB]) + ABAZ39_01270 [afuA] group (ABAZ39_01270 [afuA], ABAZ39_22450 [afuA], ABAZ39_25280 [afuA], ABAZ39_28770 [afuA], ABAZ39_32680 [afuA]) (relation type not given)
  Molybdate is linked to the complex of ABAZ39_21690 [modC] + ABAZ39_21695 [modB]/ABAZ39_31655 [modB] + ABAZ39_21700 [modA]/ABAZ39_31650 [modA] (relation type not given)
  L-Amino acid is linked to the complex of ABAZ39_06565 [aapP] + ABAZ39_06560 [aapM] + ABAZ39_06555 [aapQ] + ABAZ39_00735 [aapJ]/ABAZ39_06550 [aapJ] (relation type not given)
  Lipoprotein is linked to the complex of ABAZ39_08270 [lolD] + ABAZ39_08275 [lolC_E_F] (relation type not given)
  Putrescine is linked to the complex of ABAZ39_06750 [potI] + ABAZ39_06760 [potG] + ABAZ39_06765 [potF] (relation type not given)
  Lipopolysaccharide is linked to the complex of ABAZ39_15530 [lptB] + ABAZ39_19700 [lptG] + ABAZ39_20030 [lptF] (relation type not given)
  Heme is linked to the complex of ABAZ39_00580 [ccmA] + ABAZ39_00585 [ccmB] + ABAZ39_00540 [ccmC] (relation type not given)
  Maltose/Maltodextrin is linked to ABAZ39_24110 [malK]/ABAZ39_21355 [msmX] (relation type not given)
  Betaine/Choline/L-Proline is linked to the complex of ABAZ39_23270 [proV] + ABAZ39_23275 [proW] + ABAZ39_23280 [proX] (relation type not given)
  Betaine/Choline/L-Proline is linked to the complex of ABAZ39_19330 [opuA] + ABAZ39_19325 [opuBD]/ABAZ39_19335 [opuBD] + ABAZ39_19340 [opuC] (relation type not given)
  Galactose oligosaccharide/Cyclomaltodextrin/Maltodextrin is linked to ABAZ39_24110 [malK]/ABAZ39_21355 [msmX] (relation type not given)
  L-Valine/L-Leucine/L-Isoleucine is linked to the complex of livF group (livF, ABAZ39_02225 [livF], ABAZ39_03485 [livF], ABAZ39_06380 [livF], ABAZ39_07005 [livF], ABAZ39_08870 [livF], ABAZ39_11715 [livF], ABAZ39_19880 [livF], ABAZ39_24655 [livF], ABAZ39_26150 [livF], ABAZ39_27725 [livF], ABAZ39_28020 [livF], ABAZ39_28965 [livF], ABAZ39_29020 [livF], ABAZ39_29165 [livF], ABAZ39_29455 [livF], ABAZ39_30200 [livF], ABAZ39_30270 [livF], ABAZ39_30465 [livF]) + livG group (livG, ABAZ39_08875 [livG], ABAZ39_26145 [livG], ABAZ39_28970 [livG], ABAZ39_29025 [livG], ABAZ39_02230 [livG], ABAZ39_03490 [livG], ABAZ39_06375 [livG], ABAZ39_07010 [livG], ABAZ39_16485 [livG], ABAZ39_19885 [livG], ABAZ39_20040 [livG], ABAZ39_24145 [livG], ABAZ39_24680 [livG], ABAZ39_27720 [livG], ABAZ39_28015 [livG], ABAZ39_29160 [livG], ABAZ39_29460 [livG], ABAZ39_30070 [livG], ABAZ39_30205 [livG], ABAZ39_30265 [livG], ABAZ39_30460 [livG]) + ABAZ39_03495 [livH] group (ABAZ39_03495 [livH], ABAZ39_02235 [livM], ABAZ39_06395 [livM], ABAZ39_07015 [livM], ABAZ39_08875 [livG], ABAZ39_11725 [livM], ABAZ39_16480 [livM], ABAZ39_19865 [livM], ABAZ39_20045 [livM], ABAZ39_24150 [livM], ABAZ39_24665 [livM], ABAZ39_26145 [livG], ABAZ39_27735 [livM], ABAZ39_28010 [livM], ABAZ39_28970 [livG], ABAZ39_29025 [livG], ABAZ39_29155 [livM], ABAZ39_29465 [livM], ABAZ39_30065 [livM], ABAZ39_30210 [livM], ABAZ39_30260 [livM], ABAZ39_30450 [livM]) + ABAZ39_01660 [livH] group (ABAZ39_01660 [livH], ABAZ39_02265 [livH], ABAZ39_03495 [livH], ABAZ39_06390 [livH], ABAZ39_07020 [livH], ABAZ39_08880 [livH], ABAZ39_11730 [livH], ABAZ39_16475 [livH], ABAZ39_19870 [livH], ABAZ39_20050 [livH], ABAZ39_24155 [livH], ABAZ39_24670 [livH], ABAZ39_26140 [livH], ABAZ39_28005 [livH], ABAZ39_28975 [livH], ABAZ39_29030 [livH], ABAZ39_29150 [livH], ABAZ39_29470 [livH], ABAZ39_30060 [livH], ABAZ39_30215 [livH], ABAZ39_30255 [livH], ABAZ39_30445 [livH]) + ABAZ39_01090 [livK] group (ABAZ39_01090 [livK], ABAZ39_02270 [livK], ABAZ39_03500 [livK], ABAZ39_06385 [livK], ABAZ39_06995 [livK], ABAZ39_08885 [livK], ABAZ39_11735 [livK], ABAZ39_13780 [livK], ABAZ39_16470 [livK], ABAZ39_19875 [livK], ABAZ39_20065 [livK], ABAZ39_24160 [livK], ABAZ39_24660 [livK], ABAZ39_25775 [livK], ABAZ39_26135 [livK], ABAZ39_27715 [livK], ABAZ39_28000 [livK], ABAZ39_28105 [livK], ABAZ39_28980 [livK], ABAZ39_29035 [livK], ABAZ39_29115 [livK], ABAZ39_29170 [livK], ABAZ39_29450 [livK], ABAZ39_30055 [livK], ABAZ39_30220 [livK], ABAZ39_30250 [livK], ABAZ39_30310 [livK], ABAZ39_30455 [livK]) (relation type not given)
  Melibiose/Raffinose/Isomaltotriose is linked to ABAZ39_21355 [msmX] (relation type not given)
  Mannitol/D-Sorbitol is linked to ABAZ39_24110 [malK]/ABAZ39_21355 [msmX] (relation type not given)
  D-Methionine is linked to the complex of ABAZ39_31055 [metN] + ABAZ39_31050 [metI] + ABAZ39_31045 [metQ]/ABAZ39_31065 [metQ] (relation type not given)
  Urea is linked to the complex of ABAZ39_03435 [urtE]/ABAZ39_16445 [urtE] + ABAZ39_03430 [urtD]/ABAZ39_16440 [urtD] + ABAZ39_03425 [urtC]/ABAZ39_16435 [urtC] + ABAZ39_03420 [urtB]/ABAZ39_16430 [urtB] + ABAZ39_03415 [urtA]/ABAZ39_16425 [urtA]/ABAZ39_16450 [urtA] (relation type not given)
  Sucrose/Maltose/alpha,alpha-Trehalose is linked to ABAZ39_21355 [msmX] (relation type not given)
  Oligopeptide is linked to the complex of ABAZ39_13420 [oppF] + ABAZ39_13415 [oppC] + ABAZ39_13410 [oppB] (relation type not given)
  Dipeptide/Heme/5-Aminolevulinate is linked to the complex of ABAZ39_18035 [dppF] + dppD + ABAZ39_18045 [dppC] + ABAZ39_18050 [dppB] + ABAZ39_10815 [dppA]/ABAZ39_18055 [dppA] (relation type not given)
  alpha,alpha-Trehalose/Maltose is linked to the complex of ABAZ39_24110 [malK] + ABAZ39_24105 [thuG] + ABAZ39_24100 [thuF] + ABAZ39_24095 [thuE] (relation type not given)
  Cellobiose is linked to ABAZ39_21355 [msmX] (relation type not given)
  alpha-1,5-L-Arabinobiose/alpha-1,5-L-Arabinotriose/alpha-1,5-L-Arabinotetraose is linked to ABAZ39_21355 [msmX] (relation type not given)
  Chitobiose is linked to ABAZ39_21355 [msmX] (relation type not given)
  Phospholipid is linked to the complex of ABAZ39_06245 [mlaF]/ABAZ39_18330 [mlaF] + ABAZ39_06250 [mlaE]/ABAZ39_18335 [mlaE] + ABAZ39_05260 [mlaC]/ABAZ39_20240 [mlaC] + ABAZ39_03150 [mlaD]/ABAZ39_18325 [mlaD] (relation type not given)
  Fe(III)hydroxamate is linked to the complex of ABAZ39_27895 [fhuD]/ABAZ39_29410 [fhuD] + ABAZ39_29405 [fhuB] + ABAZ39_27880 [fhuC]/ABAZ39_29415 [fhuC] (relation type not given)
  D-Glucose/D-Mannose is linked to ABAZ39_21355 [msmX] (relation type not given)
  Adenosine/Inosine/Uridine is linked to the complex of ABAZ39_08595 [bmpA] group (ABAZ39_08595 [bmpA], ABAZ39_08940 [bmpA], ABAZ39_31415 [bmpA], ABAZ39_31460 [bmpA], ABAZ39_32315 [bmpA]) + ABAZ39_08600 [nupC]/ABAZ39_08925 [nupC]/ABAZ39_32330 [nupC] + ABAZ39_08610 [nupA]/ABAZ39_08935 [nupA] + ABAZ39_08605 [nupB]/ABAZ39_08930 [nupB]/ABAZ39_32325 [nupB] (relation type not given)
  Zinc cation is linked to the complex of ABAZ39_14275 [znuC]/ABAZ39_29630 [znuC] + ABAZ39_14270 [znuB]/ABAZ39_29625 [znuB] + ABAZ39_14280 [znuA]/ABAZ39_29635 [znuA] (relation type not given)
  Zinc cation/Manganese/Fe2+ is linked to the complex of ABAZ39_00225 [troB] + ABAZ39_00215 [troD] + ABAZ39_00220 [troC] + ABAZ39_00230 [troA] (relation type not given)
  AI-2/D-Ribose/D-Xylose is linked to the complex of ABAZ39_29770 [rbsA] + ABAZ39_29775 [rbsC] + ABAZ39_29780 [rbsB] (relation type not given)
  D-Galactofuranose is linked to the complex of ABAZ39_31585 [ytfQ] + ABAZ39_31580 [ytfR] + ABAZ39_31570 [ytfT]/ABAZ39_31575 [ytfT] (relation type not given)
  Biotin is linked to ABAZ39_21940 [bioY] (relation type not given)
  Biotin is linked to ABAZ39_21940 [bioY] (relation type not given)
  sn-Glycerol 3-phosphate is linked to the complex of ABAZ39_12590 [ugpC] + ABAZ39_12595 [ugpE] + ABAZ39_12600 [ugpA] + ABAZ39_12605 [ugpB] (relation type not given)
  Glycerol is linked to the complex of ABAZ39_24370 [glpS] + ABAZ39_24385 [glpQ] + ABAZ39_24380 [glpP] + ABAZ39_24395 [glpV] + ABAZ39_24375 [glpT] (relation type not given)

## Genes
  ABAZ39_19130: ABC transporter permease [K23163]
  ABAZ39_20775: ABC transporter permease [K23163]
  ABAZ39_20770: sulfate transporter [K02046]
  cysW (ABAZ39_20765): sulfate/thiosulfate transporter permease subunit [K02047]
  ABAZ39_20760: sulfate ABC transporter ATP-binding protein [K02045; EC 7.3.2.3]
  ABAZ39_10365: sulfate transporter [K05772]
  ABAZ39_10360: ABC transporter permease [K05773]
  ABAZ39_15860: nitrate ABC transporter substrate-binding protein [K15576]
  ABAZ39_15865: nitrate ABC transporter permease [K15577]
  ABAZ39_15870: ABC transporter ATPase [K15578; EC 7.3.2.4]
  ABAZ39_27170: ABC transporter substrate-binding protein [K15551]
  ABAZ39_27160: taurine transporter subunit [K15552]
  tauB (ABAZ39_27165): taurine transporter ATP-binding subunit [K10831; EC 7.6.2.7]
  ABAZ39_06040: nitrate ABC transporter substrate-binding protein [K15553]
  ABAZ39_07885: ABC transporter substrate-binding protein [K15553]
  ABAZ39_11590: aliphatic sulfonate ABC transporter substrate-binding protein [K15553]
  ABAZ39_11610: ABC transporter substrate-binding protein [K15553]
  ABAZ39_15260: ABC transporter substrate-binding protein [K15553]
  ABAZ39_18445: sulfonate ABC transporter substrate-binding protein [K15553]
  ABAZ39_25950: aliphatic sulfonate ABC transporter substrate-binding protein [K15553]
  ABAZ39_27145: sulfonate ABC transporter substrate-binding protein [K15553]
  ABAZ39_27375: ABC transporter substrate-binding protein [K15553]
  ABAZ39_06045: nitrate ABC transporter permease [K15554]
  ABAZ39_07890: ABC transporter permease [K15554]
  ABAZ39_11580: ABC transporter permease [K15554]
  ABAZ39_15255: ABC transporter permease [K15554]
  ABAZ39_18435: ABC transporter permease [K15554]
  ABAZ39_25945: ABC transporter permease [K15554]
  ABAZ39_27140: ABC transporter permease [K15554]
  ABAZ39_06050: ABC transporter [K15555; EC 7.6.2.14]
  ABAZ39_07895: mannosyltransferase [K15555; EC 7.6.2.14]
  ABAZ39_11585: sulfonate ABC transporter ATP-binding protein [K15555; EC 7.6.2.14]
  ABAZ39_15250: ABC transporter [K15555; EC 7.6.2.14]
  ABAZ39_18440: ABC transporter [K15555; EC 7.6.2.14]
  ABAZ39_25940: ABC transporter ATP-binding protein [K15555; EC 7.6.2.14]
  ABAZ39_27135: nitrate ABC transporter ATPase [K15555; EC 7.6.2.14]
  ABAZ39_21700: molybdate ABC transporter substrate-binding protein [K02020]
  ABAZ39_31650: hypothetical protein [K02020]
  ABAZ39_21695: molybdenum ABC transporter permease [K02018]
  ABAZ39_31655: hypothetical protein [K02018]
  ABAZ39_21690: molybdenum ABC transporter ATP-binding protein [K02017; EC 7.3.2.5]
  ABAZ39_01270: iron deficiency-induced protein A [K02012]
  ABAZ39_22450: ABC transporter substrate-binding protein [K02012]
  ABAZ39_25280: ABC transporter substrate-binding protein [K02012]
  ABAZ39_28770: iron ABC transporter substrate-binding protein [K02012]
  ABAZ39_32680: ABC transporter substrate-binding protein [K02012]
  ABAZ39_01260: iron ABC transporter permease [K02011]
  ABAZ39_22445: ABC transporter permease [K02011]
  ABAZ39_25275: ABC transporter substrate-binding protein [K02011]
  ABAZ39_28760: ABC transporter permease [K02011]
  ABAZ39_32675: ABC transporter permease [K02011]
  ABAZ39_16705: ABC transporter ATPase [K02010; EC 7.2.2.7]
  ABAZ39_25270: sulfate ABC transporter ATP-binding protein [K02010; EC 7.2.2.7]
  ABAZ39_28765: ABC transporter [K02010; EC 7.2.2.7]
  ABAZ39_32670: ABC transporter ATP-binding protein [K02010; EC 7.2.2.7]
  ABAZ39_00010: spermidine/putrescine ABC transporter substrate-binding protein [K11069]
  ABAZ39_00040: spermidine/putrescine ABC transporter permease [K11070]
  ABAZ39_00035: ABC transporter permease [K11071]
  ABAZ39_00015: ABC transporter ATP-binding protein [K11072; EC 7.6.2.11]
  ABAZ39_06765: spermidine/putrescine ABC transporter substrate-binding protein [K11073]
  ABAZ39_06750: spermidine/putrescine ABC transporter permease [K11074]
  ABAZ39_06760: ABC transporter ATP-binding protein [K11076; EC 7.6.2.16]
  ABAZ39_23280: glycine/betaine ABC transporter substrate-binding protein [K02002]
  ABAZ39_23275: glycine/betaine ABC transporter [K02001]
  ABAZ39_23270: glycine/betaine ABC transporter ATPase [K02000; EC 7.6.2.9]
  ABAZ39_19340: ABC transporter [K05845]
  ABAZ39_19325: osmoprotectant uptake system permease [K05846]
  ABAZ39_19335: osmoprotectant uptake system permease [K05846]
  ABAZ39_19330: ABC transporter [K05847; EC 7.6.2.9]
  ABAZ39_24110: hypothetical protein [K10111; EC 7.5.2.-]
  ABAZ39_21355: sugar ABC transporter [K10112; EC 7.5.2.-]
  ABAZ39_24095: ABC transporter substrate-binding protein [K10236]
  ABAZ39_24100: ABC transporter permease [K10237]
  ABAZ39_24105: sugar ABC transporter permease [K10238]
  ABAZ39_31610: sugar ABC transporter substrate-binding protein [K10546]
  ABAZ39_31620: ABC transporter permease [K10547]
  ABAZ39_31615: ABC transporter ATP-binding protein [K10548; EC 7.5.2.-]
  ABAZ39_05260: toluene tolerance protein [K07323]
  ABAZ39_20240: hypothetical protein [K07323]
  ABAZ39_03150: ATPase AAA [K02067]
  ABAZ39_18325: ABC transporter substrate-binding protein [K02067]
  ABAZ39_06250: ABC transporter permease [K02066]
  ABAZ39_18335: ABC transporter permease [K02066]
  ABAZ39_06245: ABC transporter [K02065]
  ABAZ39_18330: iron ABC transporter ATP-binding protein [K02065]
  ABAZ39_08595: ABC transporter substrate-binding protein [K07335]
  ABAZ39_08940: membrane protein [K07335]
  ABAZ39_31415: ABC transporter substrate-binding protein [K07335]
  ABAZ39_31460: hypothetical protein [K07335]
  ABAZ39_32315: ABC transporter substrate-binding protein [K07335]
  ABAZ39_08605: sugar ABC transporter permease [K23535]
  ABAZ39_08930: sugar ABC transporter permease [K23535]
  ABAZ39_32325: ABC transporter permease [K23535]
  ABAZ39_08600: ABC transporter permease [K23536]
  ABAZ39_08925: sugar ABC transporter permease [K23536]
  ABAZ39_32330: ABC transporter permease [K23536]
  ABAZ39_08610: ABC transporter [K23537]
  ABAZ39_08935: heme ABC transporter ATP-binding protein [K23537]
  ABAZ39_29780: ABC transporter substrate-binding protein [K10439]
  ABAZ39_29775: ABC transporter permease [K10440]
  ABAZ39_29770: ABC transporter ATP-binding protein [K10441; EC 7.5.2.7]
  ABAZ39_31585: sugar ABC transporter substrate-binding protein [K23508]
  ABAZ39_31570: ABC transporter permease [K23509]
  ABAZ39_31575: sugar ABC transporter permease [K23509]
  ABAZ39_31580: sugar ABC transporter ATP-binding protein [K10820; EC 7.5.2.9]
  ABAZ39_24395: ABC transporter substrate-binding protein [K17321]
  ABAZ39_24380: ABC transporter permease [K17322]
  ABAZ39_24385: sugar ABC transporter permease [K17323]
  ABAZ39_24370: ABC transporter ATP-binding protein [K17324]
  ABAZ39_24375: ABC transporter ATP-binding protein [K17325]
  ABAZ39_12605: glycerol-3-phosphate ABC transporter substrate-binding protein [K05813]
  ABAZ39_12600: glycerol-3-phosphate transporter permease [K05814]
  ABAZ39_12595: glycerol-3-phosphate transporter membrane protein [K05815]
  ABAZ39_12590: glycerol-3-phosphate ABC transporter ATP-binding protein [K05816; EC 7.6.2.10]
  ABAZ39_00130: phosphate ABC transporter substrate-binding protein [K02040]
  ABAZ39_00135: phosphate ABC transporter permease [K02037]
  ABAZ39_00140: phosphate ABC transporter permease [K02038]
  ABAZ39_00145: phosphate ABC transporter ATP-binding protein [K02036; EC 7.3.2.1]
  artP (ABAZ39_29810): arginine transporter ATP-binding subunit [K10004; EC 7.4.2.1]
  ABAZ39_00560: amino acid ABC transporter substrate-binding protein [K10018]
  ABAZ39_28225: polyamine ABC transporter substrate-binding protein [K10018]
  ABAZ39_00550: ABC transporter permease [K10019]
  ABAZ39_00555: ABC transporter permease [K10020]
  ABAZ39_00565: amino acid transporter [K10021; EC 7.4.2.1]
  ABAZ39_00735: hypothetical protein [K09969]
  ABAZ39_06550: amino acid ABC transporter substrate-binding protein [K09969]
  ABAZ39_06555: amino acid ABC transporter permease [K09970]
  ABAZ39_06560: amino acid ABC transporter permease [K09971]
  ABAZ39_06565: ABC transporter ATP-binding protein [K09972; EC 7.4.2.1]
  ABAZ39_01090: ABC transporter permease [K01999]
  ABAZ39_02270: ABC transporter substrate-binding protein [K01999]
  ABAZ39_03500: ABC transporter substrate-binding protein [K01999]
  ABAZ39_06385: ABC transporter permease [K01999]
  ABAZ39_06995: ABC transporter [K01999]
  ABAZ39_08885: ABC transporter substrate-binding protein [K01999]
  ABAZ39_11735: hypothetical protein [K01999]
  ABAZ39_13780: ABC transporter [K01999]
  ABAZ39_16470: ABC transporter substrate-binding protein [K01999]
  ABAZ39_19875: ABC transporter permease [K01999]
  ABAZ39_20065: branched-chain amino acid ABC transporter [K01999]
  ABAZ39_24160: amino acid ABC transporter substrate-binding protein [K01999]
  ABAZ39_24660: branched-chain amino acid ABC transporter substrate-binding protein [K01999]
  ABAZ39_25775: ABC transporter permease [K01999]
  ABAZ39_26135: branched-chain amino acid ABC transporter substrate-binding protein [K01999]
  ABAZ39_27715: ABC transporter permease [K01999]
  ABAZ39_28000: amino acid-binding protein [K01999]
  ABAZ39_28105: ABC transporter permease [K01999]
  ABAZ39_28980: hypothetical protein [K01999]
  ABAZ39_29035: amino acid-binding protein [K01999]
  ABAZ39_29115: ABC transporter permease [K01999]
  ABAZ39_29170: hypothetical protein [K01999]
  ABAZ39_29450: hypothetical protein [K01999]
  ABAZ39_30055: amino acid ABC transporter substrate-binding protein [K01999]
  ABAZ39_30220: branched-chain amino acid ABC transporter substrate-binding protein [K01999]
  ABAZ39_30250: ABC transporter substrate-binding protein [K01999]
  ABAZ39_30310: ABC transporter permease [K01999]
  ABAZ39_30455: ABC transporter substrate-binding protein [K01999]
  ABAZ39_01660: branched-chain amino acid ABC transporter permease [K01997]
  ABAZ39_02265: ABC transporter permease [K01997]
  ABAZ39_03495: ABC transporter permease [K01997, K01998]
  ABAZ39_06390: ABC transporter permease [K01997]
  ABAZ39_07020: branched-chain amino acid transporter permease subunit LivH [K01997]
  ABAZ39_08880: ABC transporter permease [K01997]
  ABAZ39_11730: hypothetical protein [K01997]
  ABAZ39_16475: branched-chain amino acid ABC transporter permease [K01997]
  ABAZ39_19870: ABC transporter permease [K01997]
  ABAZ39_20050: branched-chain amino acid ABC transporter [K01997]
  ABAZ39_24155: branched-chain amino acid ABC transporter permease [K01997]
  ABAZ39_24670: ABC transporter permease [K01997]
  ABAZ39_26140: ABC transporter permease [K01997]
  ABAZ39_28005: ABC transporter permease [K01997]
  ABAZ39_28975: branched-chain amino acid ABC transporter permease [K01997]
  ABAZ39_29030: branched-chain amino acid ABC transporter permease [K01997]
  ABAZ39_29150: ABC transporter permease [K01997]
  ABAZ39_29470: ABC transporter permease [K01997]
  ABAZ39_30060: branched-chain amino acid ABC transporter permease [K01997]
  ABAZ39_30215: branched-chain amino acid ABC transporter permease [K01997]
  ABAZ39_30255: ABC transporter permease [K01997]
  ABAZ39_30445: ABC transporter ATP-binding protein [K01997]
  ABAZ39_02235: ABC transporter permease [K01998]
  ABAZ39_06395: ABC transporter permease [K01998]
  ABAZ39_07015: ABC transporter permease [K01998]
  ABAZ39_08875: ABC transporter ATP-binding protein [K01995, K01998]
  ABAZ39_11725: hypothetical protein [K01998]
  ABAZ39_16480: ABC transporter permease [K01998]
  ABAZ39_19865: ABC transporter permease [K01998]
  ABAZ39_20045: branched-chain amino acid ABC transporter [K01998]
  ABAZ39_24150: branched-chain amino acid ABC transporter permease [K01998]
  ABAZ39_24665: ABC transporter permease [K01998]
  ABAZ39_26145: sugar ABC transporter ATPase [K01995, K01998]
  ABAZ39_27735: ABC transporter permease [K01998]
  ABAZ39_28010: branched-chain amino acid ABC transporter permease [K01998]
  ABAZ39_28970: branched-chain amino acid ABC transporter permease [K01995, K01998]
  ABAZ39_29025: branched-chain amino acid ABC transporter permease [K01995, K01998]
  ABAZ39_29155: ABC transporter permease [K01998]
  ABAZ39_29465: amino acid ABC transporter permease [K01998]
  ABAZ39_30065: branched-chain amino acid ABC transporter permease [K01998]
  ABAZ39_30210: branched-chain amino acid ABC transporter permease [K01998]
  ABAZ39_30260: ABC transporter permease [K01998]
  ABAZ39_30450: hypothetical protein [K01998]
  ABAZ39_02230: branched-chain amino acid ABC transporter substrate-binding protein [K01995]
  ABAZ39_03490: ABC transporter [K01995]
  ABAZ39_06375: amino acid ABC transporter ATP-binding protein [K01995]
  ABAZ39_07010: branched-chain amino acid ABC transporter ATP-binding protein [K01995]
  livG (ABAZ39_11720): leucine/isoleucine/valine transporter ATP-binding subunit [K01995]
  ABAZ39_16485: branched-chain amino acid ABC transporter ATP-binding protein [K01995]
  ABAZ39_19885: amino acid ABC transporter ATP-binding protein [K01995]
  ABAZ39_20040: ABC transporter [K01995]
  ABAZ39_24145: ABC transporter [K01995]
  ABAZ39_24680: ABC transporter [K01995]
  ABAZ39_27720: amino acid ABC transporter ATP-binding protein [K01995]
  ABAZ39_28015: hemolysin III [K01995]
  ABAZ39_29160: ABC transporter [K01995]
  ABAZ39_29460: sugar ABC transporter ATPase [K01995]
  ABAZ39_30070: ABC transporter [K01995]
  ABAZ39_30205: branched-chain amino acid ABC transporter ATPase [K01995]
  ABAZ39_30265: ABC transporter [K01995]
  ABAZ39_30460: hypothetical protein [K01995]
  ABAZ39_02225: ABC transporter ATP-binding protein [K01996]
  ABAZ39_03485: ABC transporter [K01996]
  ABAZ39_06380: histidinol dehydrogenase [K01996]
  ABAZ39_07005: ABC transporter ATP-binding protein [K01996]
  ABAZ39_08870: branched-chain amino acid ABC transporter ATP-binding protein [K01996]
  ABAZ39_11715: amino acid ABC transporter ATPase [K01996]
  livF (ABAZ39_16490): leucine/isoleucine/valine transporter ATP-binding subunit [K01996]
  ABAZ39_19880: histidinol dehydrogenase [K01996]
  livF (ABAZ39_20300): leucine/isoleucine/valine transporter ATP-binding subunit [K01996]
  livF (ABAZ39_24140): leucine/isoleucine/valine transporter ATP-binding subunit [K01996]
  ABAZ39_24655: branched-chain amino acid ABC transporter ATP-binding protein [K01996]
  ABAZ39_26150: ABC transporter ATP-binding protein [K01996]
  ABAZ39_27725: histidinol dehydrogenase [K01996]
  ABAZ39_28020: branched-chain amino acid ABC transporter [K01996]
  ABAZ39_28965: branched-chain amino acid ABC transporter ATP-binding protein [K01996]
  ABAZ39_29020: branched-chain amino acid ABC transporter [K01996]
  ABAZ39_29165: histidinol dehydrogenase [K01996]
  ABAZ39_29455: amino acid ABC transporter ATPase [K01996]
  livF (ABAZ39_30075): leucine/isoleucine/valine transporter ATP-binding subunit [K01996]
  ABAZ39_30200: amino acid ABC transporter ATPase [K01996]
  ABAZ39_30270: amino acid ABC transporter ATPase [K01996]
  ABAZ39_30465: ABC transporter ATP-binding protein [K01996]
  ABAZ39_31045: dioxygenase [K02073]
  ABAZ39_31065: methionine ABC transporter substrate-binding protein [K02073]
  ABAZ39_31050: DL-methionine transporter permease subunit [K02072]
  ABAZ39_31055: phosphate ABC transporter ATP-binding protein [K02071]
  ABAZ39_03415: branched-chain amino acid ABC transporter substrate-binding protein [K11959]
  ABAZ39_16425: ABC transporter substrate-binding protein [K11959]
  ABAZ39_16450: ABC transporter substrate-binding protein [K11959]
  ABAZ39_03420: urea ABC transporter permease [K11960]
  ABAZ39_16430: urea ABC transporter permease [K11960]
  ABAZ39_03425: amino acid ABC transporter permease [K11961]
  ABAZ39_16435: urea ABC transporter permease [K11961]
  ABAZ39_03430: urea ABC transporter ATP-binding protein [K11962]
  ABAZ39_16440: urea ABC transporter ATP-binding protein [K11962]
  ABAZ39_03435: urea ABC transporter ATP-binding protein [K11963]
  ABAZ39_16445: urea ABC transporter ATP-binding protein [K11963]
  ABAZ39_13410: hypothetical protein [K15581]
  ABAZ39_13415: hypothetical protein [K15582]
  ABAZ39_13420: hypothetical protein [K10823, K15583]
  ABAZ39_10815: peptide ABC transporter substrate-binding protein [K12368]
  ABAZ39_18055: peptide ABC transporter substrate-binding protein [K12368]
  ABAZ39_18050: peptide ABC transporter permease [K12369]
  ABAZ39_18045: peptide transporter [K12370]
  dppD (ABAZ39_18040): peptide ABC transporter ATP-binding protein [K12371]
  ABAZ39_18035: peptide ABC transporter ATP-binding protein [K12372]
  ABAZ39_01925: hypothetical protein [K13893]
  ABAZ39_01930: ABC transporter substrate-binding protein [K13893]
  ABAZ39_17330: hypothetical protein [K13893]
  ABAZ39_01920: microcin ABC transporter permease [K13894]
  ABAZ39_01915: ABC transporter permease [K13895]
  ABAZ39_01910: microcin ABC transporter ATP-binding protein [K13896]
  ABAZ39_27895: hypothetical protein [K23227]
  ABAZ39_29410: amino acid ABC transporter substrate-binding protein [K23227]
  ABAZ39_29405: iron ABC transporter [K23228]
  ABAZ39_27880: iron-hydroxamate transporter ATP-binding subunit [K10829; EC 7.2.2.16]
  ABAZ39_29415: iron ABC transporter substrate-binding protein [K10829; EC 7.2.2.16]
  ABAZ39_14280: zinc transporter [K09815]
  ABAZ39_29635: ABC transporter substrate-binding protein [K09815]
  ABAZ39_14270: membrane protein [K09816]
  ABAZ39_29625: zinc ABC transporter permease [K09816]
  ABAZ39_14275: zinc ABC transporter ATP-binding protein [K09817; EC 7.2.2.20]
  ABAZ39_29630: manganese ABC transporter ATP-binding protein [K09817; EC 7.2.2.20]
  ABAZ39_00230: manganese transporter [K11707]
  ABAZ39_00220: manganese transporter [K11708]
  ABAZ39_00215: zinc ABC transporter permease [K11709]
  ABAZ39_00225: manganese ABC transporter ATP-binding protein [K11710; EC 7.2.2.5]
  ABAZ39_21940: acetyl-COA carboxylase [K03523]
  ABAZ39_32895: sugar ABC transporter permease [K09690]
  ABAZ39_33355: ABC transporter permease [K09690]
  ABAZ39_32945: ABC transporter ATP-binding protein [K09691; EC 7.5.2.14]
  ABAZ39_33350: sugar ABC transporter ATP-binding protein [K09691; EC 7.5.2.14]
  ABAZ39_08275: multidrug ABC transporter substrate-binding protein [K09808]
  ABAZ39_08270: ABC transporter [K09810; EC 7.6.2.-]
  ABAZ39_00535: cytochrome C biogenesis protein CcmD [K02196]
  ABAZ39_00540: heme transporter HemC [K02195]
  ABAZ39_00585: heme transporter [K02194]
  ABAZ39_00580: cytochrome C biogenesis protein CcmA [K02193; EC 7.6.2.5]
  ABAZ39_20030: permease [K07091]
  ABAZ39_19700: permease [K11720]
  ABAZ39_15530: ABC transporter ATP-binding protein [K06861; EC 7.5.2.5]
  ABAZ39_27765: membrane protein [K19341]
  ABAZ39_27760: ABC transporter ATP-binding protein [K19340]
  ABAZ39_22740: membrane protein [K09811]
  ABAZ39_22735: cell division protein FtsE [K09812]
  ABAZ39_17940: ABC transporter permease [K11085; EC 7.5.2.6]
  ABAZ39_33250: peptidase C39 [K11004]
  ABAZ39_15415: metal ABC transporter permease [K24821]
  ABAZ39_21370: hypothetical protein [K12541]
  ABAZ39_07965: ABC transporter ATP-binding protein [K12536]
  ABAZ39_09585: hypothetical protein [K12536]
  ABAZ39_24730: ABC transporter ATP-binding protein [K12536]
  ABAZ39_27505: type I secretion protein [K12536]
  ABAZ39_29615: macrolide ABC transporter ATP-binding protein [K05685; EC 7.6.2.-]
  ABAZ39_21420: hypothetical protein [K06159]
  ABAZ39_27905: cyclic peptide transporter [K06160]
  ABAZ39_21985: ABC transporter ATP-binding protein [K02471]
  ABAZ39_24540: ABC transporter [K02471]

## Compounds on the reference map, across all species
Orthophosphate; L-Glutamate; D-Glucose; Heme; Manganese; Glycine; Zinc cation; L-Alanine; L-Lysine; L-Aspartate; Glutathione; Sulfate; L-Arginine; L-Glutamine; L-Serine; Copper; L-Ornithine; L-Phenylalanine; Urea; Nitrite; Sucrose; sn-Glycerol 3-phosphate; D-Fructose; Oligopeptide; Dipeptide; Choline; Glycerol; Biotin; D-Ribose; L-Leucine; Putrescine; L-Histidine; myo-Inositol; N-Acetyl-D-glucosamine; L-Proline; L-Amino acid; D-Mannose; Cobalt ion; D-Xylose; L-Valine; Cellobiose; L-Threonine; Maltose; Adenosine; Lactose; Nitrate; Taurine; Riboflavin; L-Arabinose; HCO3-; Nickel; Inosine; Uridine; Spermidine; Thiosulfate; Deoxyguanosine; D-Galacturonate; Lipopolysaccharide; Thiamine; Xylitol; Guanosine; Mannitol; L-Isoleucine; 5-Aminolevulinate; Pectate; Cytidine; Carnitine; L-Cystine; Raffinose; Erythritol; Deoxyuridine; Deoxyadenosine; Betaine; D-Sorbitol; D-Methionine; Phospholipid; Deoxycytidine; Choline sulfate; Cyclomaltodextrin; alpha,alpha-Trehalose; Orthophosphoric monoester; Hydroxyproline; Inositol 1-phosphate; 4-Trimethylammoniobutanoate; 4-Amino-5-hydroxymethyl-2-methylpyrimidine; Sodium cation; Cyanate; D-Allose; Phthalate; Xylobiose; Bacitracin; Chitobiose; Nopaline; D-Rhamnose; Xanthosine; Lipoprotein; Maltotriose; Maltodextrin; Oleandomycin; Isomaltotriose; Digalacturonate; 2-Aminoethylphosphonate; Galactose oligosaccharide; Methyl beta-D-galactoside; (E)-4-(Trimethylammonio)but-2-enoate; Octopine; Ciprofloxacin; Melibiose; Deoxyinosine; Vitamin B12; Fe(III)hydroxamate; Fe(III)dicitrate; Fe-enterobactin; Molybdate; Norfloxacin; Capsular polysaccharide; Lipo-oligosaccharide; Teichoic acid; Hemine; Sparfloxacin; Moxifloxacin; Polymyxin B; Colistin sulfate; Fe2+; Fe3+; Alkanesulfonate; Coelichelin; AI-2; Mannopine; Nickel(2+); N-Formyl-4-amino-5-aminomethyl-2-methylpyrimidine; alpha-1,5-L-Arabinobiose; alpha-1,5-L-Arabinotriose; alpha-1,5-L-Arabinotetraose; Aldotetraouronic acid; Tungstate; D-Galactofuranose; S-Methyl-L-cysteine; Maltotetraose
